# Ascorbate and aldarate metabolism - Guillardia theta
KEGG pathway gtt00053
Organism: Guillardia theta (Eukaryotes > Protists > other Eukaryota > Cryptomonads)
Projected from a reference pathway through KEGG orthologs, so not all of it need apply to this organism.
Class: Metabolism > Carbohydrate metabolism

[UDP-GlcA/GalA biosynthesis, UDP-Glc => UDP-GlcA => UDP-GalA (module M00999, complete in this genome)]
1) UDP-glucose => UDP-glucuronate. UDP-glucose + H2O + 2 NAD+ <=> UDP-glucuronate + 2 NADH + 2 H+ (R00286, EC 1.1.1.22). Catalysed by UDPglucose 6-dehydrogenase: GUITHDRAFT_159567, GUITHDRAFT_92070.
2) UDP-glucuronate <=> UDP-D-galacturonate (R01385, EC 5.1.3.6). Catalysed by UDP-glucuronate 4-epimerase: GUITHDRAFT_158657.

[Further reactions]
- L-Gulono-1,4-lactone => L-xylo-Hexulonolactone. L-Gulono-1,4-lactone + Oxygen <=> L-xylo-Hexulonolactone + Hydrogen peroxide (R03184, EC 1.1.3.8). Catalysed by L-gulonolactone oxidase: GUITHDRAFT_122678.
- D-Glucuronate 1-phosphate => UDP-glucuronate. UTP + D-Glucuronate 1-phosphate <=> Diphosphate + UDP-glucuronate (R01381, EC 2.7.7.64). Catalysed by UDP-sugar pyrophosphorylase: GUITHDRAFT_115181, GUITHDRAFT_157482, GUITHDRAFT_159419.
- GDP-mannose <=> GDP-L-galactose (R00889, EC 5.1.3.18). Catalysed by GDP-D-mannose 3', 5'-epimerase: GUITHDRAFT_157063.
- beta-L-Galactose 1-phosphate => L-Galactose. beta-L-Galactose 1-phosphate + H2O <=> L-Galactose + Orthophosphate (R07674, EC 3.1.3.93). Catalysed by inositol-phosphate phosphatase / L-galactose 1-phosphate phosphatase: GUITHDRAFT_118366.
- D-Glucuronolactone <=> D-Glucarate. D-Glucuronolactone + NAD+ + 2 H2O <=> D-Glucarate + NADH + H+ (R02957, EC 1.2.1.3). Catalysed by aldehyde dehydrogenase (NAD+): GUITHDRAFT_108704, GUITHDRAFT_64806, GUITHDRAFT_68828, GUITHDRAFT_87589.
- 2,5-Dioxopentanoate <=> 2-Oxoglutarate. 2,5-Dioxopentanoate + NADP+ + H2O <=> 2-Oxoglutarate + NADPH + H+ (R00264, EC 1.2.1.3). Catalysed by aldehyde dehydrogenase (NAD+): GUITHDRAFT_108704, GUITHDRAFT_64806, GUITHDRAFT_68828, GUITHDRAFT_87589.
- Ascorbate => Monodehydroascorbate. 2 Ascorbate + Hydrogen peroxide <=> 2 Monodehydroascorbate + 2 H2O (R09540, EC 1.11.1.11). Catalysed by L-ascorbate peroxidase: GUITHDRAFT_153788, GUITHDRAFT_65752.
- GDP-mannose <=> GDP-L-gulose (R07672, EC 5.1.3.18). Catalysed by GDP-D-mannose 3', 5'-epimerase: GUITHDRAFT_157063.
- GDP-L-gulose <=> GDP-L-galactose (R07673, EC 5.1.3.-). Catalysed by GDP-D-mannose 3', 5'-epimerase: GUITHDRAFT_157063.

[Modules complete in this genome]
- UDP-GlcA/GalA biosynthesis, UDP-Glc => UDP-GlcA => UDP-GalA (M00999)
